Phosphatidylglycerol biosynthesis in Tricholomella constricta

Class: Phospholipid metabolism. Proteins placed by automatic annotation (unreviewed entries).

Sub-pathway: phosphatidylglycerol from CDP-diacylglycerol
Step 1 of 2: CDP-diacylglycerol--glycerol-3-phosphate 1-phosphatidyltransferase (EC 2.7.8.5). Genes: D9615_009131 (A0A8H5H0L2)
  a CDP-1,2-diacyl-sn-glycerol + sn-glycerol 3-phosphate = a 1,2-diacyl-sn-glycero-3-phospho-(1'-sn-glycero-3'-phosphate) + CMP + H(+) [RHEA:12593]
